Ligand: C15C8.4
Organism: Caenorhabditis elegans

Receptors in cell-cell communication lists:
lrp-1 (Low-density lipoprotein receptor-related protein): listed by Armingol 2022; Lipid homeostasis; membrane-bound; LRPAP (chaperone) to Low density lipoprotein receptor; putative based on data